Organism: Dyadobacter luteus. Proteins placed by automatic annotation (unreviewed entries).

Sub-pathway: phosphatidylethanolamine from CDP-diacylglycerol
Step 2 of 2: phosphatidylserine decarboxylase (EC 4.1.1.65). Genes: psd (DSL64_20060, A0A3D8Y7V5)
  a 1,2-diacyl-sn-glycero-3-phospho-L-serine + H(+) = a 1,2-diacyl-sn-glycero-3-phosphoethanolamine + CO2 [RHEA:20828]

Pathway: phosphatidylethanolamine biosynthesis (phospholipid metabolism) in Dyadobacter luteus.
